Regulon: Pavir.2NG220400 targets (part 1 of 14)
Species: Panicum virgatum
Database: PlantRegMap

Genes with the motif in their promoter (22155):
Pavir.4NG274000, Pavir.2KG127700, Pavir.4NG308700, Pavir.9KG326900, Pavir.1NG114900, Pavir.8NG120300, Pavir.1NG369900, Pavir.J524000, Pavir.6KG332700, Pavir.8KG025900, Pavir.8KG387500, Pavir.J467500, Pavir.9NG332900, Pavir.3KG424900, Pavir.5KG490000, Pavir.9KG399900, Pavir.1KG418500, Pavir.2KG582800, Pavir.2NG638500, Pavir.2NG652000, Pavir.6KG085400, Pavir.J523100, Pavir.9KG529100, Pavir.6KG223400, Pavir.5NG537400,
Pavir.1NG481300, Pavir.4NG336800, Pavir.3NG308600, Pavir.1KG462800, Pavir.5NG235600, Pavir.J528800, Pavir.2NG064700, Pavir.5KG409100, Pavir.7NG043600, Pavir.2NG606100, Pavir.5KG062400, Pavir.4KG138100, Pavir.2NG567600, Pavir.J156100, Pavir.1KG516600, Pavir.5KG307500, Pavir.7NG168600, Pavir.1NG509300, Pavir.5KG723200, Pavir.7KG187300, Pavir.2KG363800, Pavir.9NG592600, Pavir.3KG510600, Pavir.5KG254400, Pavir.9KG131800,
Pavir.5NG049600, Pavir.8KG083400, Pavir.1KG029300, Pavir.4KG327300, Pavir.1NG108400, Pavir.3KG429000, Pavir.J286700, Pavir.2KG037800, Pavir.6KG176100, Pavir.9NG514900, Pavir.2KG476800, Pavir.2NG205000, Pavir.8KG330600, Pavir.9NG144100, Pavir.3NG179000, Pavir.5NG313200, Pavir.2NG516700, Pavir.9NG118600, Pavir.4NG075400, Pavir.7KG390900, Pavir.4KG225500, Pavir.8NG287700, Pavir.1NG429300, Pavir.3NG098400, Pavir.1NG547600,
Pavir.7KG381700, Pavir.9NG008900, Pavir.4KG131200, Pavir.9NG282300, Pavir.1NG451200, Pavir.5KG633900, Pavir.9NG308000, Pavir.5KG530700, Pavir.9KG455400, Pavir.9KG498800, Pavir.1KG088600, Pavir.4NG034600, Pavir.9KG611700, Pavir.3NG145100, Pavir.7KG335600, Pavir.3KG531700, Pavir.9NG604400, Pavir.6NG316600, Pavir.5KG719900, Pavir.8NG305500, Pavir.7NG029200, Pavir.1NG159000, Pavir.9KG236600, Pavir.7KG188500, Pavir.5NG413000,
Pavir.J680400, Pavir.5NG312100, Pavir.9NG594300, Pavir.6KG277700, Pavir.1KG362400, Pavir.5KG417300, Pavir.2NG197200, Pavir.9KG454800, Pavir.2KG570700, Pavir.5NG380000, Pavir.1KG235700, Pavir.4NG263600, Pavir.9NG583800, Pavir.1KG527100, Pavir.5KG498800, Pavir.6KG135200, Pavir.2KG261100, Pavir.6NG323600, Pavir.5NG146100, Pavir.9KG217200, Pavir.5NG607300, Pavir.J466100, Pavir.4NG208900, Pavir.2KG013400, Pavir.J426700,
Pavir.5NG331000, Pavir.9NG233500, Pavir.1KG524500, Pavir.4NG177200, Pavir.2NG423800, Pavir.4KG085400, Pavir.9NG648000, Pavir.5KG739900, Pavir.7KG166400, Pavir.4NG267700, Pavir.1NG293100, Pavir.7NG287500, Pavir.2KG473000, Pavir.7KG246400, Pavir.1KG000800, Pavir.9NG332600, Pavir.5NG364700, Pavir.3NG223000, Pavir.2KG125700, Pavir.9NG240000, Pavir.8NG281000, Pavir.7NG190600, Pavir.9KG388100, Pavir.5NG423200, Pavir.8KG001300,
Pavir.9NG761600, Pavir.1KG231300, Pavir.3KG576200, Pavir.5KG284600, Pavir.4NG186200, Pavir.7NG442100, Pavir.8NG009900, Pavir.8NG023500, Pavir.4KG079500, Pavir.9NG555800, Pavir.6KG291400, Pavir.6KG038700, Pavir.9NG404800, Pavir.4NG088200, Pavir.9NG645700, Pavir.9KG434800, Pavir.1KG043400, Pavir.4KG043600, Pavir.4KG123100, Pavir.1KG545400, Pavir.6KG294400, Pavir.4KG326300, Pavir.8KG298600, Pavir.6KG050900, Pavir.1NG401500,
Pavir.1KG384000, Pavir.7KG372000, Pavir.7KG253300, Pavir.2KG433600, Pavir.3KG284000, Pavir.5NG320300, Pavir.2NG199800, Pavir.2NG570500, Pavir.1NG394500, Pavir.8NG256000, Pavir.1KG505000, Pavir.2NG581900, Pavir.6KG408900, Pavir.9KG127000, Pavir.1NG094700, Pavir.8KG188200, Pavir.3KG419700, Pavir.1KG134800, Pavir.2KG073100, Pavir.9NG687900, Pavir.2NG268600, Pavir.6NG214100, Pavir.2NG382400, Pavir.3KG136400, Pavir.J743600,
Pavir.5KG659900, Pavir.9KG408300, Pavir.1NG466000, Pavir.5KG336600, Pavir.6NG349400, Pavir.9NG803000, Pavir.1KG252800, Pavir.3KG324400, Pavir.6NG023200, Pavir.J185100, Pavir.2NG551000, Pavir.6KG278300, Pavir.7NG321700, Pavir.9KG193800, Pavir.6KG127400, Pavir.6KG182800, Pavir.J570400, Pavir.7KG316200, Pavir.5NG160200, Pavir.6KG194500, Pavir.9NG837500, Pavir.4KG073400, Pavir.7NG247500, Pavir.9NG758200, Pavir.3KG506900,
Pavir.8NG339000, Pavir.6KG345600, Pavir.6NG117800, Pavir.1NG445000, Pavir.5NG165100, Pavir.2NG620700, Pavir.7KG041200, Pavir.2KG400600, Pavir.J098000, Pavir.2NG508300, Pavir.4NG335300, Pavir.7KG150700, Pavir.9NG076500, Pavir.2NG033600, Pavir.1NG340700, Pavir.8KG054900, Pavir.9KG427200, Pavir.4NG019400, Pavir.5NG273200, Pavir.3NG284500, Pavir.6KG213100, Pavir.2NG419900, Pavir.J341500, Pavir.9KG246400, Pavir.2NG448100,
Pavir.5NG393300, Pavir.J382600, Pavir.5KG076700, Pavir.3NG326300, Pavir.3KG544000, Pavir.1NG478800, Pavir.4KG403900, Pavir.5KG162700, Pavir.7NG170500, Pavir.4NG181100, Pavir.5NG138900, Pavir.2KG411000, Pavir.8KG363600, Pavir.1NG380100, Pavir.6NG154500, Pavir.2KG547000, Pavir.J687200, Pavir.5KG022100, Pavir.7KG392800, Pavir.4KG118500, Pavir.3KG458500, Pavir.8KG204500, Pavir.7NG187500, Pavir.J477000, Pavir.8KG274000,
Pavir.J099800, Pavir.2NG242100, Pavir.5NG036700, Pavir.J090100, Pavir.1NG480200, Pavir.5KG674800, Pavir.7NG097500, Pavir.3NG186300, Pavir.9NG222200, Pavir.3NG209800, Pavir.2NG640800, Pavir.8NG350200, Pavir.9KG427300, Pavir.7NG122200, Pavir.J381100, Pavir.2NG102700, Pavir.8NG323700, Pavir.5NG173400, Pavir.4KG345500, Pavir.1KG538600, Pavir.9NG222300, Pavir.9NG757700, Pavir.9KG471800, Pavir.1NG513700, Pavir.3KG038700,
Pavir.2KG588100, Pavir.9NG748100, Pavir.2NG419800, Pavir.2KG229000, Pavir.7NG166900, Pavir.5KG640200, Pavir.2NG475500, Pavir.J198000, Pavir.9NG051600, Pavir.5NG194200, Pavir.5NG209400, Pavir.5KG612900, Pavir.1NG175900, Pavir.2KG274900, Pavir.2NG214600, Pavir.7KG239100, Pavir.6NG295400, Pavir.6KG195900, Pavir.2NG441900, Pavir.4KG285100, Pavir.7NG435200, Pavir.7KG306400, Pavir.6KG342800, Pavir.5KG218800, Pavir.2KG573100,
Pavir.3KG239300, Pavir.9NG014700, Pavir.2NG449700, Pavir.9NG316200, Pavir.9NG847400, Pavir.9NG471500, Pavir.5KG453300, Pavir.3NG277000, Pavir.4KG198300, Pavir.8KG265400, Pavir.1KG232000, Pavir.3KG360500, Pavir.7KG410400, Pavir.9NG069400, Pavir.3NG186700, Pavir.8KG359600, Pavir.J587000, Pavir.5NG556200, Pavir.2NG426800, Pavir.6KG269200, Pavir.9KG632700, Pavir.5KG176400, Pavir.2NG496800, Pavir.J160700, Pavir.9NG474600,
Pavir.1NG186400, Pavir.9NG280000, Pavir.7KG087700, Pavir.5KG714900, Pavir.1NG180600, Pavir.1NG080100, Pavir.7NG257200, Pavir.7NG307700, Pavir.1KG489900, Pavir.1KG557000, Pavir.9NG469900, Pavir.4KG134100, Pavir.5KG761300, Pavir.J476300, Pavir.8KG039000, Pavir.5KG741600, Pavir.2NG580600, Pavir.8KG381500, Pavir.3KG163500, Pavir.6KG316800, Pavir.6KG236500, Pavir.7NG262900, Pavir.2NG443800, Pavir.6NG178400, Pavir.6NG215100,
Pavir.7NG447900, Pavir.7KG151200, Pavir.9KG421800, Pavir.5KG131800, Pavir.6NG116300, Pavir.2KG575800, Pavir.9NG853200, Pavir.6NG278200, Pavir.J205500, Pavir.2KG428500, Pavir.1NG457300, Pavir.9KG222500, Pavir.5NG048000, Pavir.9NG367200, Pavir.3NG294200, Pavir.9NG074200, Pavir.6NG016100, Pavir.1KG463400, Pavir.6KG355600, Pavir.5KG465500, Pavir.8NG192200, Pavir.3NG239700, Pavir.7NG102300, Pavir.1NG207900, Pavir.J443100,
Pavir.3NG278300, Pavir.9KG565600, Pavir.2KG249400, Pavir.3NG211000, Pavir.J559500, Pavir.8KG103600, Pavir.8KG239300, Pavir.9KG273400, Pavir.2NG503100, Pavir.2KG225300, Pavir.5KG486800, Pavir.7NG024400, Pavir.4KG065700, Pavir.9NG743900, Pavir.9NG441500, Pavir.2KG511300, Pavir.3KG285100, Pavir.2KG198000, Pavir.5KG537400, Pavir.5KG557800, Pavir.2KG389900, Pavir.9NG484400, Pavir.6NG244000, Pavir.6NG155500, Pavir.5KG741900,
Pavir.6KG293600, Pavir.4KG320500, Pavir.8KG193300, Pavir.1NG201400, Pavir.2KG194300, Pavir.7NG070700, Pavir.J057500, Pavir.9NG092700, Pavir.2KG505700, Pavir.9KG233900, Pavir.5NG506300, Pavir.7KG141200, Pavir.6KG405900, Pavir.7KG174100, Pavir.5KG173400, Pavir.1KG217500, Pavir.1KG059400, Pavir.4NG245100, Pavir.2NG386300, Pavir.8KG146100, Pavir.1NG407400, Pavir.5KG067000, Pavir.9NG678700, Pavir.1KG065000, Pavir.4KG363300,
Pavir.5KG126900, Pavir.5NG415500, Pavir.7KG350500, Pavir.5NG101600, Pavir.2NG498400, Pavir.6KG371400, Pavir.5KG665600, Pavir.9KG135800, Pavir.9KG532700, Pavir.4KG128400, Pavir.9NG781800, Pavir.2KG474600, Pavir.9KG339000, Pavir.4NG308500, Pavir.3NG038500, Pavir.2KG034100, Pavir.2KG076400, Pavir.5NG067700, Pavir.J503200, Pavir.7KG049000, Pavir.5KG455200, Pavir.1NG062300, Pavir.5KG041300, Pavir.7NG257000, Pavir.7KG200300,
Pavir.5KG760000, Pavir.1NG179700, Pavir.J713100, Pavir.J624600, Pavir.1KG312300, Pavir.4NG295300, Pavir.2KG317200, Pavir.1NG344000, Pavir.2KG215000, Pavir.8NG197800, Pavir.1KG353100, Pavir.6KG310100, Pavir.J749000, Pavir.9NG839500, Pavir.4KG344900, Pavir.9KG426600, Pavir.J429300, Pavir.9KG536300, Pavir.1NG193100, Pavir.5KG060800, Pavir.3KG370900, Pavir.1NG137200, Pavir.3KG081900, Pavir.4NG196700, Pavir.1KG182000,
Pavir.9KG618000, Pavir.9KG071400, Pavir.8NG006300, Pavir.1NG170400, Pavir.3NG091500, Pavir.2NG353800, Pavir.5KG672500, Pavir.7KG160600, Pavir.6NG315900, Pavir.J490100, Pavir.6NG301400, Pavir.1KG319900, Pavir.J096800, Pavir.4KG093000, Pavir.J049400, Pavir.7KG099100, Pavir.6NG093900, Pavir.5KG137100, Pavir.3NG158400, Pavir.7KG204600, Pavir.3NG221100, Pavir.1NG261300, Pavir.4KG351600, Pavir.2NG217300, Pavir.8KG244700,
Pavir.7KG042200, Pavir.2NG417900, Pavir.4KG079300, Pavir.5KG558900, Pavir.6NG134700, Pavir.J779500, Pavir.7NG117300, Pavir.4NG069500, Pavir.6NG095000, Pavir.2KG060600, Pavir.8NG261000, Pavir.1NG183200, Pavir.9KG405500, Pavir.9KG038700, Pavir.9NG362700, Pavir.7NG237800, Pavir.5NG282000, Pavir.3KG440700, Pavir.7NG232000, Pavir.5KG684900, Pavir.8KG059000, Pavir.4NG312000, Pavir.5KG449600, Pavir.8NG350300, Pavir.5NG366500,
Pavir.1NG522000, Pavir.5KG082400, Pavir.3NG213400, Pavir.9NG237600, Pavir.6NG055800, Pavir.J128600, Pavir.J241400, Pavir.5NG465200, Pavir.9NG398700, Pavir.4KG370600, Pavir.1KG082300, Pavir.6NG099100, Pavir.J709000, Pavir.3KG120000, Pavir.5KG198300, Pavir.4KG381800, Pavir.6NG340000, Pavir.9KG121500, Pavir.4NG047300, Pavir.7NG401700, Pavir.1KG221800, Pavir.5KG608900, Pavir.9NG603600, Pavir.1NG502800, Pavir.9NG489600,
Pavir.5KG046900, Pavir.9NG409100, Pavir.6KG401500, Pavir.5KG676200, Pavir.8NG080600, Pavir.2KG072900, Pavir.J023000, Pavir.5NG006400, Pavir.6NG326300, Pavir.6NG226100, Pavir.J518900, Pavir.4KG169700, Pavir.9KG106500, Pavir.2KG306300, Pavir.1NG013800, Pavir.9KG494600, Pavir.5KG328300, Pavir.5KG033200, Pavir.J574200, Pavir.5KG228200, Pavir.4NG130000, Pavir.9NG813400, Pavir.6KG336500, Pavir.5NG241800, Pavir.6KG054800,
Pavir.9KG138300, Pavir.6KG390400, Pavir.1KG037800, Pavir.1KG225000, Pavir.6KG104800, Pavir.8KG354200, Pavir.9NG350300, Pavir.4NG268400, Pavir.3KG283200, Pavir.4NG219300, Pavir.4KG041300, Pavir.1KG249100, Pavir.9KG124600, Pavir.5NG546100, Pavir.9KG200500, Pavir.2KG455400, Pavir.1KG318500, Pavir.3KG416500, Pavir.8NG238300, Pavir.1KG186700, Pavir.1NG319200, Pavir.5NG245800, Pavir.6KG215000, Pavir.9KG165800, Pavir.2KG459700,
Pavir.6KG410400, Pavir.1NG427500, Pavir.7KG040600, Pavir.9NG321900, Pavir.J423800, Pavir.4NG324900, Pavir.5KG274700, Pavir.9KG287100, Pavir.4NG194800, Pavir.2KG118900, Pavir.9NG095700, Pavir.8KG264900, Pavir.9KG014700, Pavir.3KG024300, Pavir.9KG307600, Pavir.3NG021400, Pavir.6NG233300, Pavir.3KG369200, Pavir.2NG292200, Pavir.4NG147800, Pavir.9NG244300, Pavir.9NG085500, Pavir.4KG027800, Pavir.1NG105900, Pavir.5NG235700,
Pavir.3KG151900, Pavir.1KG307600, Pavir.2KG315800, Pavir.9NG757500, Pavir.7KG263600, Pavir.5NG039000, Pavir.2NG028500, Pavir.9NG171600, Pavir.5NG412300, Pavir.8KG260900, Pavir.7NG395900, Pavir.J387700, Pavir.2KG377400, Pavir.6NG164700, Pavir.1NG177900, Pavir.3KG156000, Pavir.9NG444400, Pavir.2KG124200, Pavir.9KG031900, Pavir.6NG341300, Pavir.5KG704400, Pavir.2KG422400, Pavir.5NG229000, Pavir.2KG200200, Pavir.5KG402500,
Pavir.5KG119800, Pavir.6KG070800, Pavir.J754700, Pavir.7KG323300, Pavir.9NG104800, Pavir.1KG321200, Pavir.7NG321800, Pavir.2KG476100, Pavir.8NG233500, Pavir.2KG542200, Pavir.4KG130900, Pavir.9KG183500, Pavir.2KG394900, Pavir.J617700, Pavir.J041500, Pavir.1KG524800, Pavir.2NG061300, Pavir.7KG045000, Pavir.6NG153000, Pavir.2NG607500, Pavir.4KG136000, Pavir.1KG005800, Pavir.9KG386600, Pavir.9KG496200, Pavir.9KG412000,
Pavir.5KG690900, Pavir.6KG024400, Pavir.J252700, Pavir.5KG470700, Pavir.3NG202800, Pavir.2KG451000, Pavir.4KG361300, Pavir.2NG158700, Pavir.5KG424700, Pavir.3KG035600, Pavir.3KG222900, Pavir.5NG077300, Pavir.1NG202600, Pavir.8NG165300, Pavir.8NG007500, Pavir.4KG020900, Pavir.5NG541800, Pavir.3KG081700, Pavir.7KG122700, Pavir.2NG052100, Pavir.1KG050300, Pavir.6NG155300, Pavir.9NG686700, Pavir.J029600, Pavir.5KG347500,
Pavir.7NG180500, Pavir.3KG342500, Pavir.5KG629000, Pavir.3KG498600, Pavir.9KG303700, Pavir.4KG118400, Pavir.J616100, Pavir.8KG175900, Pavir.3NG060600, Pavir.4NG042400, Pavir.2NG045600, Pavir.1KG080200, Pavir.J048600, Pavir.1KG501200, Pavir.5KG408700, Pavir.5KG311200, Pavir.8KG167900, Pavir.J661300, Pavir.J718300, Pavir.1KG225900, Pavir.J276300, Pavir.3KG442700, Pavir.9KG131100, Pavir.6KG175300, Pavir.J417200,
Pavir.3KG197900, Pavir.1KG269200, Pavir.4NG240000, Pavir.1NG384300, Pavir.5NG342100, Pavir.2NG038700, Pavir.2NG504200, Pavir.6NG340500, Pavir.7KG217700, Pavir.9NG803800, Pavir.1NG454600, Pavir.2KG134500, Pavir.2KG497000, Pavir.6KG056500, Pavir.4NG255200, Pavir.4KG262500, Pavir.1NG464900, Pavir.6KG042400, Pavir.2KG418500, Pavir.3KG219000, Pavir.4KG156000, Pavir.4KG308200, Pavir.7KG175400, Pavir.3NG037700, Pavir.9KG109500,
Pavir.9KG114400, Pavir.8NG017700, Pavir.2KG385800, Pavir.3KG169700, Pavir.1NG129200, Pavir.1NG110500, Pavir.7NG045600, Pavir.5KG737800, Pavir.5NG315400, Pavir.8KG053000, Pavir.1KG412700, Pavir.4KG105600, Pavir.9KG012900, Pavir.9NG014300, Pavir.1KG556700, Pavir.2NG523900, Pavir.8KG196700, Pavir.7KG431900, Pavir.8NG293700, Pavir.5NG181000, Pavir.5NG264000, Pavir.5NG228300, Pavir.4NG128000, Pavir.2KG114900, Pavir.3NG223300,
Pavir.6KG364400, Pavir.5KG749400, Pavir.5KG448600, Pavir.9KG151300, Pavir.9NG303000, Pavir.5NG564400, Pavir.9NG583700, Pavir.9KG628900, Pavir.5NG119500, Pavir.3KG302200, Pavir.J423400, Pavir.9NG360900, Pavir.3KG252400, Pavir.9KG300300, Pavir.1KG087300, Pavir.J157900, Pavir.4NG195300, Pavir.9KG112100, Pavir.8NG242500, Pavir.1KG496700, Pavir.8KG056200, Pavir.3NG230100, Pavir.9NG151900, Pavir.3NG171200, Pavir.3NG288700,
Pavir.1KG514600, Pavir.3KG305700, Pavir.1KG347900, Pavir.2NG635000, Pavir.9KG071500, Pavir.4NG291800, Pavir.9NG088400, Pavir.5KG491000, Pavir.2NG475200, Pavir.7KG364200, Pavir.2KG515200, Pavir.1KG333800, Pavir.5KG501000, Pavir.1KG141100, Pavir.5NG209500, Pavir.4KG177700, Pavir.3NG227000, Pavir.5NG358300, Pavir.2KG384300, Pavir.2NG361800, Pavir.4KG054900, Pavir.5KG361900, Pavir.8KG048500, Pavir.J157600, Pavir.9KG258900,
Pavir.J728900, Pavir.J601900, Pavir.4KG074800, Pavir.5NG606100, Pavir.3KG543600, Pavir.5NG080700, Pavir.7NG112400, Pavir.9NG116800, Pavir.4NG304100, Pavir.1NG392700, Pavir.9NG402400, Pavir.2NG037100, Pavir.1NG514800, Pavir.8NG126600, Pavir.3KG496300, Pavir.3NG028800, Pavir.6KG196100, Pavir.6KG150600, Pavir.9NG501800, Pavir.5NG516300, Pavir.3KG090300, Pavir.6NG231200, Pavir.6NG091700, Pavir.5KG142200, Pavir.1NG400200,
Pavir.9KG193600, Pavir.7NG300700, Pavir.7NG364700, Pavir.4KG063800, Pavir.5KG190100, Pavir.9NG729300, Pavir.J735800, Pavir.9KG179200, Pavir.3NG295900, Pavir.3NG273900, Pavir.7KG002200, Pavir.J497500, Pavir.J774300, Pavir.7KG359600, Pavir.5KG174500, Pavir.1NG519500, Pavir.1NG410700, Pavir.5NG288100, Pavir.2NG530900, Pavir.5NG357200, Pavir.8KG242800, Pavir.8NG268300, Pavir.4KG001000, Pavir.8NG133700, Pavir.6NG069900,
Pavir.J708200, Pavir.9KG081300, Pavir.9KG505500, Pavir.1KG018000, Pavir.3KG170600, Pavir.2NG401700, Pavir.1NG318400, Pavir.J686000, Pavir.8KG086400, Pavir.9KG352800, Pavir.5KG068600, Pavir.3KG187500, Pavir.1KG017300, Pavir.3KG434200, Pavir.8KG285600, Pavir.5NG140300, Pavir.3KG129700, Pavir.2KG154200, Pavir.2NG643700, Pavir.7KG028500, Pavir.5NG457500, Pavir.6KG351500, Pavir.1KG362700, Pavir.1KG172600, Pavir.J442400,
Pavir.6NG294000, Pavir.4NG147400, Pavir.2KG397900, Pavir.1NG464200, Pavir.J515000, Pavir.J602700, Pavir.9NG694400, Pavir.9NG671600, Pavir.2KG439900, Pavir.5KG475400, Pavir.5KG300300, Pavir.J442000, Pavir.J560100, Pavir.1NG021800, Pavir.4NG249500, Pavir.3NG102400, Pavir.5KG682600, Pavir.9NG211700, Pavir.6KG252800, Pavir.7KG287600, Pavir.3NG227700, Pavir.2KG441200, Pavir.5KG024400, Pavir.5KG505400, Pavir.9NG161800,
Pavir.7NG136800, Pavir.4KG358200, Pavir.3KG371100, Pavir.4NG042300, Pavir.1KG048300, Pavir.4NG111100, Pavir.1KG034400, Pavir.7NG042000, Pavir.J239900, Pavir.9KG467500, Pavir.4KG095000, Pavir.9NG602000, Pavir.5KG609600, Pavir.1KG411800, Pavir.7NG339400, Pavir.8KG108000, Pavir.9NG484000, Pavir.3KG255500, Pavir.3KG376400, Pavir.9NG763300, Pavir.2NG548100, Pavir.2NG321400, Pavir.7NG184900, Pavir.3KG302900, Pavir.2NG572900,
Pavir.4KG076600, Pavir.5KG161900, Pavir.7KG250800, Pavir.9NG820800, Pavir.2NG453100, Pavir.5KG294400, Pavir.5KG082000, Pavir.5KG203200, Pavir.5KG661200, Pavir.9NG202900, Pavir.5NG280500, Pavir.4KG325500, Pavir.3KG049200, Pavir.J634600, Pavir.9NG385300, Pavir.2NG569600, Pavir.6NG233900, Pavir.8KG343800, Pavir.4KG346200, Pavir.6NG267200, Pavir.5KG691200, Pavir.9KG360300, Pavir.1KG168300, Pavir.7NG176100, Pavir.6KG179000,
Pavir.1KG497400, Pavir.J689500, Pavir.J105900, Pavir.1KG227600, Pavir.8NG332500, Pavir.3KG413500, Pavir.5KG227200, Pavir.4NG320600, Pavir.9NG660200, Pavir.1NG028600, Pavir.1NG386200, Pavir.4KG315200, Pavir.1NG336900, Pavir.J769100, Pavir.9KG213800, Pavir.2NG221500, Pavir.4NG037000, Pavir.9NG689000, Pavir.6KG340800, Pavir.1NG210600, Pavir.6NG320400, Pavir.J347500, Pavir.3NG217200, Pavir.9NG782700, Pavir.3NG244200,
Pavir.4KG267700, Pavir.4NG060400, Pavir.2KG232500, Pavir.7NG228200, Pavir.9KG062100, Pavir.7KG088800, Pavir.9NG441700, Pavir.7KG013900, Pavir.6NG072400, Pavir.4KG342800, Pavir.2NG091400, Pavir.1NG417400, Pavir.9NG706900, Pavir.1NG370700, Pavir.5KG480400, Pavir.9NG335700, Pavir.2NG071200, Pavir.8NG094700, Pavir.5KG210600, Pavir.9NG575000, Pavir.2KG547700, Pavir.J654400, Pavir.4NG070000, Pavir.9NG105800, Pavir.5KG099500,
Pavir.3KG417100, Pavir.7KG187000, Pavir.9KG078700, Pavir.9NG013600, Pavir.4KG298000, Pavir.2NG391500, Pavir.9NG813600, Pavir.8KG295000, Pavir.8KG370400, Pavir.2KG345800, Pavir.J540800, Pavir.8KG264800, Pavir.2KG194400, Pavir.2KG492400, Pavir.J533700, Pavir.8NG103900, Pavir.2KG303100, Pavir.4KG129800, Pavir.7KG395500, Pavir.7KG147000, Pavir.J301700, Pavir.9KG577100, Pavir.9NG541900, Pavir.4KG063600, Pavir.7KG304700,
Pavir.9NG788500, Pavir.2KG013900, Pavir.3NG013400, Pavir.8NG275800, Pavir.5KG451500, Pavir.5KG716300, Pavir.9NG614900, Pavir.J079000, Pavir.7KG199700, Pavir.4NG242500, Pavir.4KG012000, Pavir.5KG289200, Pavir.5KG438400, Pavir.5NG286800, Pavir.5KG307900, Pavir.1NG004400, Pavir.9KG036900, Pavir.8KG312900, Pavir.1NG440200, Pavir.4KG243200, Pavir.1NG091100, Pavir.8NG251200, Pavir.7NG061800, Pavir.4NG292400, Pavir.4NG146600,
Pavir.5NG182900, Pavir.1NG109400, Pavir.7NG246700, Pavir.8KG125200, Pavir.4KG260000, Pavir.8NG137800, Pavir.2NG322500, Pavir.6KG310900, Pavir.5KG314700, Pavir.7KG245200, Pavir.5KG253200, Pavir.9NG231700, Pavir.2NG394400, Pavir.2NG173900, Pavir.7KG293000, Pavir.1KG221100, Pavir.1NG424600, Pavir.9KG334700, Pavir.1KG539700, Pavir.7NG167100, Pavir.2NG147800, Pavir.2KG452100, Pavir.7NG157100, Pavir.5NG184700, Pavir.9NG269900,
Pavir.5KG515200, Pavir.3NG209700, Pavir.1NG372500, Pavir.4KG382200, Pavir.5KG451000, Pavir.4KG374600, Pavir.8KG075400, Pavir.1KG273700, Pavir.1NG470300, Pavir.4NG152200, Pavir.5KG738300, Pavir.9NG778400, Pavir.1NG321500, Pavir.7NG140700, Pavir.J286900, Pavir.3NG129700, Pavir.4NG037500, Pavir.4KG298700, Pavir.8NG208300, Pavir.2NG405500, Pavir.4NG210700, Pavir.2KG082800, Pavir.4NG315900, Pavir.3NG238200, Pavir.5NG121300,
Pavir.1NG411500, Pavir.3NG013700, Pavir.2KG515700, Pavir.9NG396500, Pavir.5KG414000, Pavir.9NG382300, Pavir.4KG229500, Pavir.7NG178000, Pavir.5KG621100, Pavir.2NG034100, Pavir.J764500, Pavir.4KG064800, Pavir.6KG061400, Pavir.9KG048600, Pavir.7NG228300, Pavir.6KG021400, Pavir.1KG049400, Pavir.6NG132400, Pavir.9KG261300, Pavir.5KG309900, Pavir.5NG047600, Pavir.4KG411200, Pavir.3NG073400, Pavir.7KG072100, Pavir.5KG060300,
Pavir.5KG490600, Pavir.J317100, Pavir.1NG276100, Pavir.9KG225400, Pavir.9NG849600, Pavir.J221400, Pavir.6KG049000, Pavir.8NG237900, Pavir.9NG485200, Pavir.4NG231300, Pavir.2KG492500, Pavir.9KG294400, Pavir.4KG002300, Pavir.2KG219300, Pavir.8KG371200, Pavir.2NG100000, Pavir.9NG787700, Pavir.5KG758600, Pavir.4KG304800, Pavir.4KG103800, Pavir.3KG060700, Pavir.3KG552000, Pavir.9NG296600, Pavir.6KG162800, Pavir.6NG348700,
Pavir.8NG018700, Pavir.5NG221900, Pavir.6NG103700, Pavir.J053600, Pavir.1NG021600, Pavir.8KG145100, Pavir.9NG491700, Pavir.9NG573900, Pavir.9NG062500, Pavir.5KG153700, Pavir.3NG123300, Pavir.2KG009300, Pavir.1NG084600, Pavir.5KG022200, Pavir.4NG280300, Pavir.3NG044100, Pavir.9KG238300, Pavir.9KG074300, Pavir.2KG109900, Pavir.2KG044000, Pavir.J492000, Pavir.3NG315000, Pavir.1KG536700, Pavir.1NG365400, Pavir.1KG410700,
Pavir.1KG141700, Pavir.9KG281300, Pavir.2KG368100, Pavir.2KG061200, Pavir.6KG061300, Pavir.1KG145500, Pavir.5NG612600, Pavir.5NG234500, Pavir.J580700, Pavir.5KG169300, Pavir.9NG138100, Pavir.9NG101700, Pavir.4NG021400, Pavir.7NG041300, Pavir.6KG199400, Pavir.3NG302900, Pavir.9NG130800, Pavir.1NG299100, Pavir.3KG345800, Pavir.2KG406600, Pavir.7KG335800, Pavir.2NG500600, Pavir.8NG323600, Pavir.5NG408400, Pavir.2KG208900,
Pavir.6KG130300, Pavir.6NG325600, Pavir.9NG577100, Pavir.1NG091000, Pavir.5KG189400, Pavir.9NG737500, Pavir.9NG506800, Pavir.9NG303100, Pavir.J328400, Pavir.2KG161500, Pavir.5KG468600, Pavir.4KG135200, Pavir.7KG260000, Pavir.5KG544900, Pavir.6KG052200, Pavir.2NG500000, Pavir.1KG309100, Pavir.2KG283400, Pavir.6NG038400, Pavir.6KG190000, Pavir.7KG233200, Pavir.9KG470400, Pavir.6KG190800, Pavir.5NG145500, Pavir.4KG164300,
Pavir.9KG329900, Pavir.8KG386700, Pavir.8KG037100, Pavir.7NG413700, Pavir.3NG071200, Pavir.5NG270000, Pavir.9NG454900, Pavir.5KG205700, Pavir.J402600, Pavir.1NG460000, Pavir.7KG193000, Pavir.7NG000700, Pavir.J496800, Pavir.3KG308800, Pavir.9KG111600, Pavir.3NG259400, Pavir.1KG081600, Pavir.5KG356800, Pavir.1KG003100, Pavir.3KG369600, Pavir.9KG262700, Pavir.J466500, Pavir.3KG358000, Pavir.3KG234800, Pavir.9NG602100,
Pavir.8KG010400, Pavir.5KG443800, Pavir.5KG227900, Pavir.9KG216700, Pavir.2NG067500, Pavir.8KG262900, Pavir.5NG011000, Pavir.5KG581800, Pavir.6KG399300, Pavir.2NG072600, Pavir.J372700, Pavir.5NG171600, Pavir.9KG267900, Pavir.2NG360300, Pavir.3KG180500, Pavir.7NG153600, Pavir.2NG355900, Pavir.7KG157100, Pavir.9KG231600, Pavir.9KG618300, Pavir.2NG455800, Pavir.9NG600800, Pavir.8KG264700, Pavir.3KG157900, Pavir.5NG620000,
Pavir.8KG150000, Pavir.2NG569100, Pavir.2KG080200, Pavir.7KG160100, Pavir.7KG256500, Pavir.6KG055900, Pavir.1NG141700, Pavir.J149500, Pavir.9KG146700, Pavir.4NG248900, Pavir.9NG631200, Pavir.7NG330200, Pavir.8KG002800, Pavir.9NG393500, Pavir.2NG425700, Pavir.J608400, Pavir.2KG012300, Pavir.6KG352400, Pavir.1KG135100, Pavir.6KG149800, Pavir.5NG511300, Pavir.6KG307700, Pavir.9NG588700, Pavir.9NG242800, Pavir.2NG449200,
Pavir.4KG010800, Pavir.9KG484100, Pavir.2NG015800, Pavir.2KG581000, Pavir.2NG626800, Pavir.2NG495600, Pavir.2KG411800, Pavir.1KG097200, Pavir.1KG277000, Pavir.9KG219800, Pavir.5KG175400, Pavir.4KG395900, Pavir.1NG019500, Pavir.2KG370100, Pavir.7NG213700, Pavir.5KG547700, Pavir.8KG093000, Pavir.7NG440500, Pavir.5KG224300, Pavir.2KG076200, Pavir.9NG103700, Pavir.2KG033000, Pavir.2NG464700, Pavir.3KG506500, Pavir.9KG408800,
Pavir.J387100, Pavir.2NG214000, Pavir.8NG112700, Pavir.6KG405600, Pavir.9KG475500, Pavir.8NG352800, Pavir.9NG658600, Pavir.3KG473400, Pavir.9KG581000, Pavir.J329200, Pavir.2NG323500, Pavir.5KG148200, Pavir.9KG254000, Pavir.6NG132700, Pavir.2KG144500, Pavir.5NG428600, Pavir.5NG574100, Pavir.4KG212300, Pavir.9NG692000, Pavir.3KG573700, Pavir.8NG108600, Pavir.6KG321200, Pavir.9NG788100, Pavir.2KG416900, Pavir.6KG402100,
Pavir.1KG365800, Pavir.2KG333600, Pavir.J174800, Pavir.4NG124800, Pavir.8NG216400, Pavir.J738400, Pavir.3NG254000, Pavir.4KG152400, Pavir.1NG108000, Pavir.6NG263700, Pavir.7NG120000, Pavir.7NG140300, Pavir.9KG281400, Pavir.5NG632300, Pavir.3KG451100, Pavir.6NG068200, Pavir.6KG159600, Pavir.2NG590600, Pavir.4KG369300, Pavir.6NG030900, Pavir.5NG393200, Pavir.7KG308900, Pavir.5KG361500, Pavir.J169200, Pavir.3NG252400,
Pavir.5KG239000, Pavir.8KG034200, Pavir.5KG374700, Pavir.3KG327500, Pavir.2KG204500, Pavir.6NG278100, Pavir.5NG075500, Pavir.2NG183000, Pavir.9NG178100, Pavir.3NG132100, Pavir.3KG352100, Pavir.9NG634200, Pavir.5KG307800, Pavir.4KG091600, Pavir.9NG046700, Pavir.7NG280400, Pavir.6KG292200, Pavir.7KG369000, Pavir.5NG373600, Pavir.J221000, Pavir.7KG301400, Pavir.2NG080500, Pavir.8KG091200, Pavir.3KG051400, Pavir.7NG415500,
Pavir.9KG006500, Pavir.1NG514300, Pavir.2NG570700, Pavir.7NG233300, Pavir.1KG421700, Pavir.6KG187300, Pavir.9KG079800, Pavir.3KG528200, Pavir.7NG194800, Pavir.4NG144500, Pavir.4NG186000, Pavir.6NG010600, Pavir.9NG765300, Pavir.1KG340100, Pavir.J376400, Pavir.9KG188500, Pavir.2KG449700, Pavir.5KG710300, Pavir.5NG645400, Pavir.J080900, Pavir.5NG207700, Pavir.5KG470500, Pavir.1KG496100, Pavir.5KG635900, Pavir.3KG469800,
Pavir.9NG628300, Pavir.9NG626600, Pavir.5NG572900, Pavir.9NG160600, Pavir.9NG602800, Pavir.2KG207500, Pavir.4KG323800, Pavir.8KG119700, Pavir.3KG056700, Pavir.9KG462000, Pavir.7KG357600, Pavir.J179600, Pavir.1NG459500, Pavir.9NG280400, Pavir.9NG573600, Pavir.8KG302800, Pavir.J742800, Pavir.9KG523900, Pavir.J363600, Pavir.7NG064800, Pavir.9KG192700, Pavir.1NG558500, Pavir.2KG304800, Pavir.9KG613600, Pavir.5NG469500,
Pavir.9NG805600, Pavir.1NG467500, Pavir.9NG449400, Pavir.2NG281000, Pavir.1NG477100, Pavir.2NG466400, Pavir.2KG194800, Pavir.4NG113800, Pavir.9KG585600, Pavir.7KG368900, Pavir.J142800, Pavir.5KG719100, Pavir.8KG118400, Pavir.2NG337500, Pavir.4KG332100, Pavir.9KG313600, Pavir.2NG503000, Pavir.5NG199700, Pavir.9KG645600, Pavir.6KG181100, Pavir.6NG242500, Pavir.6NG252400, Pavir.9KG592100, Pavir.9KG014100, Pavir.1KG449000,
Pavir.9NG012600, Pavir.9KG053600, Pavir.4KG368700, Pavir.4KG304700, Pavir.8NG080700, Pavir.9NG538500, Pavir.6KG216000, Pavir.7KG271100, Pavir.5KG719700, Pavir.7KG126500, Pavir.3NG068500, Pavir.2KG059900, Pavir.8KG130700, Pavir.4KG098900, Pavir.5NG438800, Pavir.9KG562900, Pavir.3KG569300, Pavir.4KG197500, Pavir.5NG066400, Pavir.2KG382200, Pavir.9NG083400, Pavir.2NG521500, Pavir.1NG474200, Pavir.3NG179700, Pavir.3KG255200,
Pavir.6KG144700, Pavir.5NG052900, Pavir.6NG312200, Pavir.5NG042800, Pavir.3KG258900, Pavir.2KG176500, Pavir.9KG105700, Pavir.7KG362100, Pavir.5NG349100, Pavir.6KG362000, Pavir.8KG332300, Pavir.J273000, Pavir.J252100, Pavir.6NG339500, Pavir.4NG148200, Pavir.2KG143200, Pavir.4KG339900, Pavir.8NG111900, Pavir.3KG546900, Pavir.7KG389500, Pavir.9NG693600, Pavir.2NG601700, Pavir.4KG003000, Pavir.2NG253600, Pavir.2KG081600
